EMBL GEMs Proteiniclasticum ruminis DSM 24773: Anaplerotic Reactions
Organism: Proteiniclasticum ruminis DSM 24773
5 reactions and 4 genes.
The model file names no subsystems; reactions are grouped by the subsystem or pathway that their identifiers have in BiGG, VMH, KEGG or MetaCyc, so a group may be only a fragment of its pathway.

- L-Malate + NAD+ => CO2 + NADH + Pyruvate in the cytosol. Malic enzyme (NAD) (EC 1.1.1.39), encoded by WP_031577748.1.
- L-Malate + NADP+ => CO2 + NADPH + Pyruvate in the cytosol. Malic enzyme (NADP) (EC 1.1.1.40), encoded by WP_031577748.1.
- H2O + Diphosphate => H+ + 2 Phosphate in the cytosol. Inorganic diphosphatase (EC 3.6.1.1), encoded by WP_031575761.1 or WP_031575840.1.
- H2O + Inorganic triphosphate => H+ + Phosphate + Diphosphate in the cytosol. Inorganic triphosphatase (EC 3.6.1.25), encoded by WP_031575840.1.
- ATP + Oxaloacetate => ADP + CO2 + Phosphoenolpyruvate in the cytosol. Phosphoenolpyruvate carboxykinase (EC 4.1.1.49), encoded by WP_031577088.1.

Genes: WP_031577748.1, WP_031575761.1, WP_031575840.1, WP_031577088.1